A KEGG organism pathway
Organism: Geosporobacter ferrireducens (Prokaryotes > Bacteria > Clostridia > Geosporobacter)
Derived from the reference map by orthology, which does not show that the pathway is active here.

Reaction sequence 1
1. Acetyl-[acyl-carrier protein] + Malonyl-[acyl-carrier protein] => Acetoacetyl-[acp]. Acetyl-[acyl-carrier protein] + Malonyl-[acyl-carrier protein] <=> Acetoacetyl-[acp] + CO2 + Acyl-carrier protein (R04355, EC 2.3.1.179). Catalysed by 3-oxoacyl-[acyl-carrier-protein] synthase II: Gferi_01555, Gferi_10155, Gferi_27130.
2. Acetoacetyl-[acp] <=> (3R)-3-Hydroxybutanoyl-[acyl-carrier protein]. (3R)-3-Hydroxybutanoyl-[acyl-carrier protein] + NADP+ <=> Acetoacetyl-[acp] + NADPH + H+ (R04533, EC 1.1.1.100). Catalysed by 3-oxoacyl-[acyl-carrier protein] reductase: Gferi_01565, Gferi_09785, Gferi_11710, Gferi_27135.
3. (3R)-3-Hydroxybutanoyl-[acyl-carrier protein] <=> But-2-enoyl-[acyl-carrier protein]. (3R)-3-Hydroxybutanoyl-[acyl-carrier protein] <=> But-2-enoyl-[acyl-carrier protein] + H2O (R04428, EC 4.2.1.59). Catalysed by 3-hydroxyacyl-[acyl-carrier-protein] dehydratase: Gferi_10935.
4. But-2-enoyl-[acyl-carrier protein] <=> Butyryl-[acp]. Butyryl-[acp] + NAD+ <=> But-2-enoyl-[acyl-carrier protein] + NADH + H+ (R04429, EC 1.3.1.9). Catalysed by enoyl-[acyl-carrier protein] reductase I: Gferi_05695; enoyl-[acyl-carrier protein] reductase II: Gferi_01575. Alternatively: Butyryl-[acp] + NADP+ <=> But-2-enoyl-[acyl-carrier protein] + NADPH + H+ (R04430, EC 1.3.1.10). Catalysed by enoyl-[acyl-carrier protein] reductase I: Gferi_05695.
5. Butyryl-[acp] + Malonyl-[acyl-carrier protein] => 3-Oxohexanoyl-[acp]. Butyryl-[acp] + Malonyl-[acyl-carrier protein] <=> 3-Oxohexanoyl-[acp] + CO2 + Acyl-carrier protein (R04952, EC 2.3.1.179). Catalysed by 3-oxoacyl-[acyl-carrier-protein] synthase II: Gferi_01555, Gferi_10155, Gferi_27130.
6. 3-Oxohexanoyl-[acp] <=> (3R)-3-Hydroxyhexanoyl-[acyl-carrier protein]. (3R)-3-Hydroxyhexanoyl-[acyl-carrier protein] + NADP+ <=> 3-Oxohexanoyl-[acp] + NADPH + H+ (R04953, EC 1.1.1.100). Catalysed by 3-oxoacyl-[acyl-carrier protein] reductase: Gferi_01565, Gferi_09785, Gferi_11710, Gferi_27135.
7. (3R)-3-Hydroxyhexanoyl-[acyl-carrier protein] <=> trans-Hex-2-enoyl-[acp]. (3R)-3-Hydroxyhexanoyl-[acyl-carrier protein] <=> trans-Hex-2-enoyl-[acp] + H2O (R04954, EC 4.2.1.59). Catalysed by 3-hydroxyacyl-[acyl-carrier-protein] dehydratase: Gferi_10935.
8. trans-Hex-2-enoyl-[acp] <=> Hexanoyl-[acp]. Hexanoyl-[acp] + NAD+ <=> trans-Hex-2-enoyl-[acp] + NADH + H+ (R04955, EC 1.3.1.9). Catalysed by enoyl-[acyl-carrier protein] reductase I: Gferi_05695; enoyl-[acyl-carrier protein] reductase II: Gferi_01575. Alternatively: Hexanoyl-[acp] + NADP+ <=> trans-Hex-2-enoyl-[acp] + NADPH + H+ (R04956, EC 1.3.1.10). Catalysed by enoyl-[acyl-carrier protein] reductase I: Gferi_05695.
9. Hexanoyl-[acp] + Malonyl-[acyl-carrier protein] => 3-Oxooctanoyl-[acp]. Hexanoyl-[acp] + Malonyl-[acyl-carrier protein] <=> 3-Oxooctanoyl-[acp] + CO2 + Acyl-carrier protein (R04957, EC 2.3.1.179). Catalysed by 3-oxoacyl-[acyl-carrier-protein] synthase II: Gferi_01555, Gferi_10155, Gferi_27130.
10. 3-Oxooctanoyl-[acp] <=> (3R)-3-Hydroxyoctanoyl-[acyl-carrier protein]. (3R)-3-Hydroxyoctanoyl-[acyl-carrier protein] + NADP+ <=> 3-Oxooctanoyl-[acp] + NADPH + H+ (R04536, EC 1.1.1.100). Catalysed by 3-oxoacyl-[acyl-carrier protein] reductase: Gferi_01565, Gferi_09785, Gferi_11710, Gferi_27135.
11. (3R)-3-Hydroxyoctanoyl-[acyl-carrier protein] <=> trans-Oct-2-enoyl-[acp]. (3R)-3-Hydroxyoctanoyl-[acyl-carrier protein] <=> trans-Oct-2-enoyl-[acp] + H2O (R04537, EC 4.2.1.59). Catalysed by 3-hydroxyacyl-[acyl-carrier-protein] dehydratase: Gferi_10935.
12. trans-Oct-2-enoyl-[acp] <=> Octanoyl-[acp]. Octanoyl-[acp] + NAD+ <=> trans-Oct-2-enoyl-[acp] + NADH + H+ (R04958, EC 1.3.1.9). Catalysed by enoyl-[acyl-carrier protein] reductase I: Gferi_05695; enoyl-[acyl-carrier protein] reductase II: Gferi_01575. Alternatively: Octanoyl-[acp] + NADP+ <=> trans-Oct-2-enoyl-[acp] + NADPH + H+ (R04959, EC 1.3.1.10). Catalysed by enoyl-[acyl-carrier protein] reductase I: Gferi_05695.
13. Octanoyl-[acp] + Malonyl-[acyl-carrier protein] => 3-Oxodecanoyl-[acp]. Octanoyl-[acp] + Malonyl-[acyl-carrier protein] <=> 3-Oxodecanoyl-[acp] + CO2 + Acyl-carrier protein (R04960, EC 2.3.1.179). Catalysed by 3-oxoacyl-[acyl-carrier-protein] synthase II: Gferi_01555, Gferi_10155, Gferi_27130.
14. 3-Oxodecanoyl-[acp] <=> (3R)-3-Hydroxydecanoyl-[acyl-carrier protein]. (3R)-3-Hydroxydecanoyl-[acyl-carrier protein] + NADP+ <=> 3-Oxodecanoyl-[acp] + NADPH (R04534, EC 1.1.1.100). Catalysed by 3-oxoacyl-[acyl-carrier protein] reductase: Gferi_01565, Gferi_09785, Gferi_11710, Gferi_27135.
15. (3R)-3-Hydroxydecanoyl-[acyl-carrier protein] <=> trans-Dec-2-enoyl-[acp]. (3R)-3-Hydroxydecanoyl-[acyl-carrier protein] <=> trans-Dec-2-enoyl-[acp] + H2O (R04535, EC 4.2.1.59). Catalysed by 3-hydroxyacyl-[acyl-carrier-protein] dehydratase: Gferi_10935.
16. trans-Dec-2-enoyl-[acp] <=> Decanoyl-[acp]. Decanoyl-[acp] + NAD+ <=> trans-Dec-2-enoyl-[acp] + NADH + H+ (R04961, EC 1.3.1.9). Catalysed by enoyl-[acyl-carrier protein] reductase I: Gferi_05695; enoyl-[acyl-carrier protein] reductase II: Gferi_01575. Alternatively: Decanoyl-[acp] + NADP+ <=> trans-Dec-2-enoyl-[acp] + NADPH + H+ (R04962, EC 1.3.1.10). Catalysed by enoyl-[acyl-carrier protein] reductase I: Gferi_05695.
17. Decanoyl-[acp] + Malonyl-[acyl-carrier protein] => 3-Oxododecanoyl-[acp]. Decanoyl-[acp] + Malonyl-[acyl-carrier protein] <=> 3-Oxododecanoyl-[acp] + CO2 + Acyl-carrier protein (R04963, EC 2.3.1.179). Catalysed by 3-oxoacyl-[acyl-carrier-protein] synthase II: Gferi_01555, Gferi_10155, Gferi_27130.
18. 3-Oxododecanoyl-[acp] <=> (3R)-3-Hydroxydodecanoyl-[acyl-carrier protein]. (3R)-3-Hydroxydodecanoyl-[acyl-carrier protein] + NADP+ <=> 3-Oxododecanoyl-[acp] + NADPH + H+ (R04964, EC 1.1.1.100). Catalysed by 3-oxoacyl-[acyl-carrier protein] reductase: Gferi_01565, Gferi_09785, Gferi_11710, Gferi_27135.
19. (3R)-3-Hydroxydodecanoyl-[acyl-carrier protein] <=> trans-Dodec-2-enoyl-[acp]. (3R)-3-Hydroxydodecanoyl-[acyl-carrier protein] <=> trans-Dodec-2-enoyl-[acp] + H2O (R04965, EC 4.2.1.59). Catalysed by 3-hydroxyacyl-[acyl-carrier-protein] dehydratase: Gferi_10935.
20. trans-Dodec-2-enoyl-[acp] <=> Dodecanoyl-[acyl-carrier protein]. Dodecanoyl-[acyl-carrier protein] + NAD+ <=> trans-Dodec-2-enoyl-[acp] + NADH + H+ (R04724, EC 1.3.1.9). Catalysed by enoyl-[acyl-carrier protein] reductase I: Gferi_05695; enoyl-[acyl-carrier protein] reductase II: Gferi_01575. Alternatively: Dodecanoyl-[acyl-carrier protein] + NADP+ <=> trans-Dodec-2-enoyl-[acp] + NADPH + H+ (R04725, EC 1.3.1.10). Catalysed by enoyl-[acyl-carrier protein] reductase I: Gferi_05695.
21. Dodecanoyl-[acyl-carrier protein] + Malonyl-[acyl-carrier protein] => 3-Oxotetradecanoyl-[acp]. Dodecanoyl-[acyl-carrier protein] + Malonyl-[acyl-carrier protein] <=> 3-Oxotetradecanoyl-[acp] + CO2 + Acyl-carrier protein (R04726, EC 2.3.1.179). Catalysed by 3-oxoacyl-[acyl-carrier-protein] synthase II: Gferi_01555, Gferi_10155, Gferi_27130.
22. 3-Oxotetradecanoyl-[acp] <=> (3R)-3-Hydroxytetradecanoyl-[acyl-carrier protein]. (3R)-3-Hydroxytetradecanoyl-[acyl-carrier protein] + NADP+ <=> 3-Oxotetradecanoyl-[acp] + NADPH + H+ (R04566, EC 1.1.1.100). Catalysed by 3-oxoacyl-[acyl-carrier protein] reductase: Gferi_01565, Gferi_09785, Gferi_11710, Gferi_27135.
23. (3R)-3-Hydroxytetradecanoyl-[acyl-carrier protein] <=> trans-Tetradec-2-enoyl-[acp]. (3R)-3-Hydroxytetradecanoyl-[acyl-carrier protein] <=> trans-Tetradec-2-enoyl-[acp] + H2O (R04568, EC 4.2.1.59). Catalysed by 3-hydroxyacyl-[acyl-carrier-protein] dehydratase: Gferi_10935.
24. trans-Tetradec-2-enoyl-[acp] <=> Tetradecanoyl-[acp]. Tetradecanoyl-[acp] + NAD+ <=> trans-Tetradec-2-enoyl-[acp] + NADH + H+ (R04966, EC 1.3.1.9). Catalysed by enoyl-[acyl-carrier protein] reductase I: Gferi_05695; enoyl-[acyl-carrier protein] reductase II: Gferi_01575. Alternatively: Tetradecanoyl-[acp] + NADP+ <=> trans-Tetradec-2-enoyl-[acp] + NADPH + H+ (R04967, EC 1.3.1.10). Catalysed by enoyl-[acyl-carrier protein] reductase I: Gferi_05695.
25. Tetradecanoyl-[acp] + Malonyl-[acyl-carrier protein] => 3-Oxohexadecanoyl-[acp]. Tetradecanoyl-[acp] + Malonyl-[acyl-carrier protein] <=> 3-Oxohexadecanoyl-[acp] + CO2 + Acyl-carrier protein (R04968, EC 2.3.1.179). Catalysed by 3-oxoacyl-[acyl-carrier-protein] synthase II: Gferi_01555, Gferi_10155, Gferi_27130.
26. 3-Oxohexadecanoyl-[acp] <=> (3R)-3-Hydroxypalmitoyl-[acyl-carrier protein]. (3R)-3-Hydroxypalmitoyl-[acyl-carrier protein] + NADP+ <=> 3-Oxohexadecanoyl-[acp] + NADPH + H+ (R04543, EC 1.1.1.100). Catalysed by 3-oxoacyl-[acyl-carrier protein] reductase: Gferi_01565, Gferi_09785, Gferi_11710, Gferi_27135.
27. (3R)-3-Hydroxypalmitoyl-[acyl-carrier protein] <=> trans-Hexadec-2-enoyl-[acp]. (3R)-3-Hydroxypalmitoyl-[acyl-carrier protein] <=> trans-Hexadec-2-enoyl-[acp] + H2O (R04544, EC 4.2.1.59). Catalysed by 3-hydroxyacyl-[acyl-carrier-protein] dehydratase: Gferi_10935.
28. trans-Hexadec-2-enoyl-[acp] <=> Hexadecanoyl-[acp]. Hexadecanoyl-[acp] + NAD+ <=> trans-Hexadec-2-enoyl-[acp] + NADH + H+ (R04969, EC 1.3.1.9). Catalysed by enoyl-[acyl-carrier protein] reductase I: Gferi_05695; enoyl-[acyl-carrier protein] reductase II: Gferi_01575. Alternatively: Hexadecanoyl-[acp] + NADP+ <=> trans-Hexadec-2-enoyl-[acp] + NADPH + H+ (R04970, EC 1.3.1.10). Catalysed by enoyl-[acyl-carrier protein] reductase I: Gferi_05695.

Reaction sequence 2 (genes listed for only part of it)
1. Acetyl-CoA <=> Malonyl-CoA. Reaction R00742. No gene is listed for this step.
2. Malonyl-CoA => Malonyl-[acyl-carrier protein]. Malonyl-CoA + Acyl-carrier protein <=> CoA + Malonyl-[acyl-carrier protein] (R01626, EC 2.3.1.39). Catalysed by [acyl-carrier-protein] S-malonyltransferase: Gferi_01570.
3. From the substrate of step 1: Acetyl-CoA => Acetyl-[acyl-carrier protein]. Reaction R01624. No gene is listed for this step.
4. Acetyl-[acyl-carrier protein] + Malonyl-[acyl-carrier protein] => Acetoacetyl-[acp]. Reaction R04355 (Gferi_01555, Gferi_10155, Gferi_27130), as in step 1 of reaction sequence 1.
- Alternative to steps 3-4: Acetyl-CoA + Malonyl-[acyl-carrier protein] => Acetoacetyl-[acp]. Acetyl-CoA + Malonyl-[acyl-carrier protein] <=> Acetoacetyl-[acp] + CoA + CO2 (R10707, EC 2.3.1.180). Catalysed by 3-oxoacyl-[acyl-carrier-protein] synthase III: Gferi_01580, Gferi_03585.

Further reactions
- Acyl-[acyl-carrier protein] + Malonyl-[acyl-carrier protein] => 3-Oxoacyl-[acyl-carrier protein]. Acyl-[acyl-carrier protein] + Malonyl-[acyl-carrier protein] <=> 3-Oxoacyl-[acyl-carrier protein] + CO2 + Acyl-carrier protein (R02768, EC 2.3.1.179). Catalysed by 3-oxoacyl-[acyl-carrier-protein] synthase II: Gferi_01555, Gferi_10155, Gferi_27130.
- 3-Oxoacyl-[acyl-carrier protein] <=> (3R)-3-Hydroxyacyl-[acyl-carrier protein]. (3R)-3-Hydroxyacyl-[acyl-carrier protein] + NADP+ <=> 3-Oxoacyl-[acyl-carrier protein] + NADPH + H+ (R02767, EC 1.1.1.100). Catalysed by 3-oxoacyl-[acyl-carrier protein] reductase: Gferi_01565, Gferi_09785, Gferi_11710, Gferi_27135.
- (3R)-3-Hydroxyacyl-[acyl-carrier protein] <=> trans-2,3-Dehydroacyl-[acyl-carrier protein]. (3R)-3-Hydroxyacyl-[acyl-carrier protein] <=> trans-2,3-Dehydroacyl-[acyl-carrier protein] + H2O (R10208, EC 4.2.1.59). Catalysed by 3-hydroxyacyl-[acyl-carrier-protein] dehydratase: Gferi_10935.
- trans-2,3-Dehydroacyl-[acyl-carrier protein] <=> Acyl-[acyl-carrier protein]. Acyl-[acyl-carrier protein] + NAD+ <=> trans-2,3-Dehydroacyl-[acyl-carrier protein] + NADH + H+ (R01403, EC 1.3.1.9). Catalysed by enoyl-[acyl-carrier protein] reductase I: Gferi_05695; enoyl-[acyl-carrier protein] reductase II: Gferi_01575.
- trans-2,3-Dehydroacyl-[acyl-carrier protein] <=> Acyl-[acyl-carrier protein]. Acyl-[acyl-carrier protein] + NADP+ <=> trans-2,3-Dehydroacyl-[acyl-carrier protein] + NADPH + H+ (R01404, EC 1.3.1.10). Catalysed by enoyl-[acyl-carrier protein] reductase I: Gferi_05695.
- Hexadecanoyl-[acp] + Malonyl-[acyl-carrier protein] => 3-Oxostearoyl-[acp]. Hexadecanoyl-[acp] + Malonyl-[acyl-carrier protein] <=> 3-Oxostearoyl-[acp] + Acyl-carrier protein + CO2 (R07762, EC 2.3.1.179). Catalysed by 3-oxoacyl-[acyl-carrier-protein] synthase II: Gferi_01555, Gferi_10155, Gferi_27130.
- 3-Oxostearoyl-[acp] <=> (3R)-3-Hydroxyoctadecanoyl-[acyl-carrier protein]. 3-Oxostearoyl-[acp] + NADPH + H+ <=> (3R)-3-Hydroxyoctadecanoyl-[acyl-carrier protein] + NADP+ (R07763, EC 1.1.1.100). Catalysed by 3-oxoacyl-[acyl-carrier protein] reductase: Gferi_01565, Gferi_09785, Gferi_11710, Gferi_27135.
- (3R)-3-Hydroxyoctadecanoyl-[acyl-carrier protein] <=> (2E)-Octadecenoyl-[acp]. (3R)-3-Hydroxyoctadecanoyl-[acyl-carrier protein] <=> (2E)-Octadecenoyl-[acp] + H2O (R07764, EC 2.3.1.-, 4.2.1.-). Catalysed by 3-hydroxyacyl-[acyl-carrier-protein] dehydratase: Gferi_10935.
- (2E)-Octadecenoyl-[acp] <=> Octadecanoyl-[acyl-carrier protein]. (2E)-Octadecenoyl-[acp] + NADH + H+ <=> Octadecanoyl-[acyl-carrier protein] + NAD+ (R07765, EC 1.3.1.9). Catalysed by enoyl-[acyl-carrier protein] reductase I: Gferi_05695; enoyl-[acyl-carrier protein] reductase II: Gferi_01575.

Other genes on the map
- Gferi_01560: acyl carrier protein [K02078]
- Gferi_08240: hypothetical protein [K02078]
- Gferi_10550: acyl carrier protein [K02078]

Compounds on the reference map, across all species
Acetyl-CoA; Malonyl-CoA; Palmitoyl-CoA; Acyl-[acyl-carrier protein]; Acyl-carrier protein; Hexadecanoic acid; Malonate; Long-chain fatty acid; 3-Oxoacyl-[acyl-carrier protein]; trans-2,3-Dehydroacyl-[acyl-carrier protein]; (9Z)-Octadecenoic acid; Oleoyl-[acyl-carrier protein]; Malonyl-[acyl-carrier protein]; (3R)-3-Hydroxyacyl-[acyl-carrier protein]; Octadecanoic acid; Decanoic acid; Dodecanoic acid; Long-chain acyl-CoA; Acetyl-[acyl-carrier protein]; Octadecanoyl-[acyl-carrier protein]; cis-Dec-3-enoyl-[acp]; But-2-enoyl-[acyl-carrier protein]; (3R)-3-Hydroxybutanoyl-[acyl-carrier protein]; (3R)-3-Hydroxydecanoyl-[acyl-carrier protein]; (3R)-3-Hydroxyoctanoyl-[acyl-carrier protein]; (3R)-3-Hydroxypalmitoyl-[acyl-carrier protein]; (3R)-3-Hydroxytetradecanoyl-[acyl-carrier protein]; Dodecanoyl-[acyl-carrier protein]; Acetoacetyl-[acp]; Butyryl-[acp]; 3-Oxohexanoyl-[acp]; (3R)-3-Hydroxyhexanoyl-[acyl-carrier protein]; trans-Hex-2-enoyl-[acp]; Hexanoyl-[acp]; 3-Oxooctanoyl-[acp]; trans-Oct-2-enoyl-[acp]; Octanoyl-[acp]; 3-Oxodecanoyl-[acp]; trans-Dec-2-enoyl-[acp]; Decanoyl-[acp]; 3-Oxododecanoyl-[acp]; (3R)-3-Hydroxydodecanoyl-[acyl-carrier protein]; trans-Dodec-2-enoyl-[acp]; 3-Oxotetradecanoyl-[acp]; trans-Tetradec-2-enoyl-[acp]; Tetradecanoyl-[acp]; 3-Oxohexadecanoyl-[acp]; trans-Hexadec-2-enoyl-[acp]; Hexadecanoyl-[acp]; Octanoic acid; Tetradecanoic acid; (9Z)-Hexadecenoic acid; 3-Oxostearoyl-[acp]; (3R)-3-Hydroxyoctadecanoyl-[acyl-carrier protein]; (2E)-Octadecenoyl-[acp]; Hexadecenoyl-[acyl-carrier protein]; Long-chain acyl-[acyl-carrier protein]; n-7 Unsaturated acyl-[acyl-carrier protein]

The pathway described above: Fatty acid biosynthesis - Geosporobacter ferrireducens
KEGG pathway gfe00061
Class: Metabolism > Lipid metabolism

Modules complete in this genome
- Fatty acid biosynthesis, elongation (M00083)

Related pathways
- Citrate cycle (TCA cycle); Fatty acid degradation; beta-Alanine metabolism; Glycerolipid metabolism; Glycerophospholipid metabolism; Pyruvate metabolism; Lipoic acid metabolism
